One subsystem of AGORA2 Clostridium sulfidigenes 113A c1, a genome-scale metabolic model of Clostridium sulfidigenes 113A c1, version 2.01: 11 reactions and 9 genes.

reaction | equation | compartment | EC | gene rule | PMID
adenylsuccinate lyase | N6-(1,2-Dicarboxyethyl)-AMP <-> AMP + Fumarate | cytosol | 4.3.2.2 | IO99_RS17565 | -
adenylosuccinate lyase | (S)-2-[5-Amino-1-(5-phospho-D-ribosyl)imidazole-4-carboxamido]succinate <-> 5-Amino-1-(5-Phospho-D-ribosyl)imidazole-4-carboxamide + Fumarate | cytosol | 4.3.2.2 | IO99_RS17565 | -
Phosphoribosylaminoimidazolecarboxamide Formyltransferase | 10-Formyltetrahydrofolate + 5-Amino-1-(5-Phospho-D-ribosyl)imidazole-4-carboxamide <-> 5-Formamido-1-(5-phospho-D-ribosyl)imidazole-4-carboxamide + 5,6,7,8-Tetrahydrofolate | cytosol | 2.1.2.3 | IO99_RS09905 and IO99_RS09905 | -
IMP Cyclohydrolase | H2O + IMP <-> 5-Formamido-1-(5-phospho-D-ribosyl)imidazole-4-carboxamide | cytosol | 2.1.2.3, 3.5.4.10 | IO99_RS09905 and IO99_RS09905 | -
Glutamine Phosphoribosyldiphosphate Amidotransferase | L-glutamine + H2O + 5-Phospho-alpha-D-ribose 1-diphosphate -> L-glutamate + Diphosphate + 5-Phospho-beta-D-ribosylamine | cytosol | 2.4.2.14 | IO99_RS09890 | -
phosphoribosylglycinamide synthetase | ATP + Glycine + 5-Phospho-beta-D-ribosylamine -> ADP + N1-(5-Phospho-D-ribosyl)glycinamide + H+ + phosphate | cytosol | 6.3.4.13 | IO99_RS09910 | -
phosphoribosylglycinamide formyltransferase, irreversible | 10-Formyltetrahydrofolate + N1-(5-Phospho-D-ribosyl)glycinamide -> N2-Formyl-N1-(5-phospho-D-ribosyl)glycinamide + H+ + 5,6,7,8-Tetrahydrofolate | cytosol | 2.1.2.2 | IO99_RS09900 | -
Phosphoribosylformylglycinamidine Synthase | ATP + N2-Formyl-N1-(5-phospho-D-ribosyl)glycinamide + L-glutamine + H2O -> ADP + 2-(Formamido)-N1-(5-phospho-D-ribosyl)acetamidine + L-glutamate + H+ + phosphate | cytosol | 6.3.5.3 | IO99_RS09875 and unknown gene and IO99_RS09875 | -
phosphoribosylaminoimidazole synthase | ATP + 2-(Formamido)-N1-(5-phospho-D-ribosyl)acetamidine -> ADP + 5-amino-1-(5-phospho-D-ribosyl)imidazole + 2 H+ + phosphate | cytosol | 6.3.3.1 | IO99_RS09895 | -
Phosphoribosylaminoimidazole carboxylase | 5-amino-1-(5-phospho-D-ribosyl)imidazole + ATP + Bicarbonate -> 5-amino-1-(5-phospho-D-ribosyl)imidazole-4-carboxylate + ADP + H+ + phosphate | cytosol | 4.1.1.21 | IO99_RS09880 and unknown gene | -
phosphoribosylaminoimidazolesuccinocarboxamide synthase | 5-amino-1-(5-phospho-D-ribosyl)imidazole-4-carboxylate + L-aspartate + ATP -> (S)-2-[5-Amino-1-(5-phospho-D-ribosyl)imidazole-4-carboxamido]succinate + ADP + H+ + phosphate | cytosol | 6.3.2.6 | IO99_RS09885 | -

Genes: IO99_RS17565, IO99_RS09905, IO99_RS09880, IO99_RS09900, IO99_RS09890, IO99_RS09910, IO99_RS09895, IO99_RS09885, IO99_RS09875

Subsystem: Purine synthesis